Organism: Solimonas K1W22B-7, genome GCF_003428335.1 (Gammaproteobacteria); 7 of 9 orthologous groups of one pathway present.

- FolE, GTP cyclohydrolase I (COG0302; EC 3.5.4.16): D0B54_RS22115 (WP_117294223.1, 180 aa)
  GTP + H2O = 7,8-dihydroneopterin 3'-triphosphate + formate + H(+)
- PhoA, Alkaline phosphatase (COG1785; EC 3.1.3.1): D0B54_RS04675 (WP_117289650.1, 681 aa)
  a phosphate monoester + H2O = an alcohol + phosphate
- FolB, Dihydroneopterin aldolase (COG1539; EC 4.1.2.25): D0B54_RS01160 (WP_117288401.1, 128 aa)
  7,8-dihydroneopterin = 6-hydroxymethyl-7,8-dihydropterin + glycolaldehyde
- FolK, 7,8-dihydro-6-hydroxymethylpterin-pyrophosphokinase (COG0801; EC 2.7.6.3): D0B54_RS13865 (WP_117291888.1, 157 aa)
  6-hydroxymethyl-7,8-dihydropterin + ATP = (7,8-dihydropterin-6-yl)methyl diphosphate + AMP + H(+)
- FolP, Dihydropteroate synthase (COG0294; EC 2.5.1.15): D0B54_RS11080 (WP_117291389.1, 283 aa)
  (7,8-dihydropterin-6-yl)methyl diphosphate + 4-aminobenzoate = 7,8-dihydropteroate + diphosphate
- FolC, Folylpolyglutamate synthase/Dihydrofolate synthase (COG0285; EC 6.3.2.12;EC 6.3.2.17): D0B54_RS12515 (WP_240433415.1, 425 aa)
  7,8-dihydropteroate + L-glutamate + ATP = 7,8-dihydrofolate + ADP + phosphate + H(+); (6S)-5,6,7,8-tetrahydrofolyl-(gamma-L-Glu)(n) + L-glutamate + ATP = (6S)-5,6,7,8-tetrahydrofolyl-(gamma-L-Glu)(n+1) + ADP + phosphate + H(+)
- FolA, Dihydrofolate reductase (COG0262; EC 1.5.1.3): D0B54_RS14285 (WP_117291965.1, 159 aa), D0B54_RS15855 (WP_117292245.1, 186 aa)
  (6S)-5,6,7,8-tetrahydrofolate + NADP(+) = 7,8-dihydrofolate + NADPH + H(+)
Not found in this genome: FolE2 (COG1469), NIF3 (COG0327)

Pathway or system: Folate biosynthesis.
